Ubiquinone biosynthesis in Hydrogenimonas

Genome GCA_003945285.1 (Campylobacterota); 5 of 9 orthologous groups present.

- UbiA, 4-hydroxybenzoate polyprenyltransferase (COG0382; EC 2.5.1.39): NNO_1942 (BBG66645.1, 285 aa)
- UbiD, 3-polyprenyl-4-hydroxybenzoate decarboxylase catalytic subunit (COG0043; EC 4.1.1.98): NNO_0915 (BBG65618.1, 607 aa)
- UbiX, 3-polyprenyl-4-hydroxybenzoate decarboxylase partner subunit (COG0163; EC 2.5.1.129): NNO_0824 (BBG65527.1, 175 aa)
- UbiH, 2-polyprenyl-6-methoxyphenol hydroxylase (COG0654; EC 1.14.13.240): NNO_0582 (BBG65285.1, 473 aa)
- UbiG, 2-polyprenyl-6-hydroxyphenol methylase (COG2227; EC 2.1.1.222): NNO_1696 (BBG66399.1, 699 aa)
Not found in this genome: UbiC (COG3161), AarF (COG0661), COQ7 (COG2941), COQ4 (COG5031)
